2'-deoxymugineic acid phytosiderophore biosynthesis

Organism: Eucalyptus grandis
Source: EgrandisCyc enzyme list, placed on PMN pathways by enzyme name (computationally predicted pathway/genome database)

Reaction steps:
1. ATP + L-methionine + H2O => S-adenosyl-L-methionine + phosphate + diphosphate (EC 2.5.1.6; S-ADENMETSYN-RXN)
   enzyme: methionine adenosyltransferase, encoded by Eucgr.H04112, Eucgr.A01021, Eucgr.J00380, Eucgr.J00368, Eucgr.J00370, Eucgr.J00373, Eucgr.K00588
2. S-adenosyl-L-methionine => 3 H+ + L-nicotianamine + 3 S-methyl-5'-thioadenosine (EC 2.5.1.43; 2.5.1.43-RXN)
   enzyme: nicotianamine synthase, encoded by Eucgr.L00264, Eucgr.H03291
3. L-nicotianamine + 2-oxoglutarate <=> L-glutamate + 3''-deamino-3''-oxonicotianamine (EC 2.6.1.80; 2.6.1.80-RXN)
   no enzyme is linked to this step in the database
4. 3''-deamino-3''-oxonicotianamine + NAD(P)H + H+ => 2'-deoxymugineate + NAD(P)+ (EC 1.1.1.285; 1.1.1.285-RXN)
   no enzyme is linked to this step in the database

Genes (9): Eucgr.H04112, Eucgr.A01021, Eucgr.J00380, Eucgr.J00368, Eucgr.J00370, Eucgr.J00373, Eucgr.K00588, Eucgr.L00264, Eucgr.H03291

Identifier: PWY-5912
Synonyms: DMA biosynthesis; Fe acquisition; iron acquisition; strategy II Fe-acquisition
Pathway class: Siderophore and Metallophore Biosynthesis
Linked pathways: 2'-deoxymugineate -> iron reduction and absorption -> Fe(III)-phytosiderophore transport -> hydroxylated mugineic acid phytosiderophore biosynthesis
Expected taxonomic range: Poaceae
Expected taxonomic range: Poaceae
References: PMID 16926158, 18034312, 15781441, 17951455, 11346963

Summary (from the reference record of this pathway):
Higher plants display different mechanisms of iron absorption the dicots and non-grass monocots extrude both protons and reducing substances from the roots and increase ferric reductases activity in the root plasma membrane in response to Fe deficiency referred to as Strategy I or iron reduction and absorption. The graminaceous monocots or Strategy II plants solubilize Fe by secreting phytosiderophores or mugineate's as seen in Fe(III)-phytosiderophore transport. The uptake is said to be facilitated by a putative transporter for the phytosiderophore-ferric Fe(III)-PS complex without a reduction process. The secreted mugineate's solubilize Fe3+ in the rhizosphere and is reabsorbed as Fe(III)-MA complex into the root plasma membrane [PMID 15781441]. Among the grasses rice is the least efficient in Fe uptake and is prone to Fe deficiency. A mutant isolated with a defective nicotianamine transferase 1 NAAT enzyme exhibited higher Fe accumulation, it is shown that the interruption of MA biosynthesis increases the plant's potential to trigger latent Fe-accumulation systems in rice [PMID 17951455]. NAS and NAATactivities have to increase for a corresponding increase in the secretion of MA's in Fe-deficient plants. Metabolic engineering of these enzymes in Fe-deficient crops is a desired goal in agricultural biotechnology. Hordeum vulgare is resistant to Fe deficiency and most of the genes and corresponding enzymes of mugineate biosynthetic pathway have been isolated and characterized [PMID 11346963]. All these enzymes are expressed in roots of Fe-deficient plants.
